# Alanine, aspartate and glutamate metabolism - Alligator sinensis (Chinese alligator)
KEGG pathway asn00250
Organism: Alligator sinensis (Chinese alligator) (Eukaryotes > Animals > Reptiles > Crocodylia)
Projected from a reference pathway through KEGG orthologs, so not all of it need apply to this organism.
Class: Metabolism > Amino acid metabolism

GABA (gamma-Aminobutyrate) shunt (module M00027, complete in this genome):
(1) L-Glutamate => 4-Aminobutanoate. L-Glutamate <=> 4-Aminobutanoate + CO2 (R00261, EC 4.1.1.15). Catalysed by glutamate decarboxylase: 102371040, GAD2 (102384438).
(2) 4-Aminobutanoate <=> Succinate semialdehyde. 4-Aminobutanoate + 2-Oxoglutarate <=> Succinate semialdehyde + L-Glutamate (R01648, EC 2.6.1.19). Catalysed by 4-aminobutyrate aminotransferase / (S)-3-amino-2-methylpropionate transaminase: ABAT (102372602).
(3) Succinate semialdehyde => Succinate. Succinate semialdehyde + NAD+ + H2O <=> Succinate + NADH + H+ (R00713, EC 1.2.1.24). Catalysed by succinate-semialdehyde dehydrogenase: ALDH5A1 (102378246).

Further reactions:
- L-Glutamate <=> Ammonia + 2-Oxoglutarate. L-Glutamate + NAD+ + H2O <=> 2-Oxoglutarate + Ammonia + NADH + H+ (R00243, EC 1.4.1.3). Catalysed by glutamate dehydrogenase (NAD(P)+): GLUD1 (102375472), 102386394.
- L-Glutamate <=> Ammonia + 2-Oxoglutarate. L-Glutamate + NADP+ + H2O <=> 2-Oxoglutarate + Ammonia + NADPH + H+ (R00248, EC 1.4.1.3). Catalysed by glutamate dehydrogenase (NAD(P)+): GLUD1, 102386394.
- L-Glutamate => L-Glutamine. ATP + L-Glutamate + Ammonia <=> ADP + Orthophosphate + L-Glutamine (R00253, EC 6.3.1.2). Catalysed by glutamine synthetase: 102376806, GLUL (102387690).
- L-Glutamine => Ammonia + L-Glutamate. L-Glutamine + H2O <=> L-Glutamate + Ammonia (R00256, EC 3.5.1.2, 6.3.5.5). Catalysed by glutaminase: GLS (102378007); carbamoyl-phosphate synthase / aspartate carbamoyltransferase / dihydroorotase: CAD (102374540).
- Ammonia => Carbamoyl phosphate. 2 ATP + Ammonia + CO2 + H2O <=> 2 ADP + Orthophosphate + Carbamoyl phosphate (R00149, EC 6.3.4.16). Catalysed by carbamoyl-phosphate synthase (ammonia): CPS1 (102386005).
- L-Glutamine => Carbamoyl phosphate. 2 ATP + L-Glutamine + HCO3- + H2O <=> 2 ADP + Orthophosphate + L-Glutamate + Carbamoyl phosphate (R00575, EC 6.3.5.5). Catalysed by carbamoyl-phosphate synthase / aspartate carbamoyltransferase / dihydroorotase: CAD.
- 2-Oxoglutaramate => 2-Oxoglutarate. 2-Oxoglutaramate + H2O <=> 2-Oxoglutarate + Ammonia (R00269, EC 3.5.1.3). Catalysed by omega-amidase: NIT2 (102367749).
- L-Glutamine => D-Glucosamine 6-phosphate. L-Glutamine + D-Fructose 6-phosphate <=> L-Glutamate + D-Glucosamine 6-phosphate (R00768, EC 2.6.1.16). Catalysed by glutamine---fructose-6-phosphate transaminase (isomerizing): GFPT1 (102381174), GFPT2 (102383802).
- L-Glutamine => 5-Phosphoribosylamine. 5-Phosphoribosylamine + Diphosphate + L-Glutamate <=> L-Glutamine + 5-Phospho-alpha-D-ribose 1-diphosphate + H2O (R01072, EC 2.4.2.14). Catalysed by amidophosphoribosyltransferase: PPAT (102380485).
- (S)-1-Pyrroline-5-carboxylate <=> L-Glutamate. (S)-1-Pyrroline-5-carboxylate + NAD+ + 2 H2O <=> L-Glutamate + NADH + H+ (R00707, EC 1.2.1.88). Catalysed by 1-pyrroline-5-carboxylate dehydrogenase: ALDH4A1 (102373749).
- (S)-1-Pyrroline-5-carboxylate <=> L-Glutamate. (S)-1-Pyrroline-5-carboxylate + NADP+ + 2 H2O <=> L-Glutamate + NADPH + H+ (R00708, EC 1.2.1.88). Catalysed by 1-pyrroline-5-carboxylate dehydrogenase: ALDH4A1.
- Citrate => beta-Citryl-L-glutamate. ATP + Citrate + L-Glutamate <=> ADP + Orthophosphate + beta-Citryl-L-glutamate (R10677, EC 6.3.1.17). Catalysed by beta-citrylglutamate/N-acetylaspartylglutamate synthase: RIMKLB (102373845).
- L-Alanine <=> Pyruvate. L-Alanine + 2-Oxoglutarate <=> Pyruvate + L-Glutamate (R00258, EC 2.6.1.2). Catalysed by alanine transaminase: GPT2 (102372841).
- L-Alanine => Pyruvate. L-Alanine + Glyoxylate <=> Pyruvate + Glycine (R00369, EC 2.6.1.44). Catalysed by alanine-glyoxylate transaminase / (R)-3-amino-2-methylpropionate-pyruvate transaminase: AGXT2 (102375742); alanine-glyoxylate transaminase / serine-glyoxylate transaminase / serine-pyruvate transaminase: AGXT (102379808).
- 2-Oxosuccinamate => Oxaloacetate. 2-Oxosuccinamate + H2O <=> Oxaloacetate + Ammonia (R00348, EC 3.5.1.3). Catalysed by omega-amidase: NIT2.
- L-Aspartate <=> Oxaloacetate. L-Aspartate + 2-Oxoglutarate <=> Oxaloacetate + L-Glutamate (R00355, EC 2.6.1.1). Catalysed by aspartate aminotransferase, cytoplasmic: GOT1L1 (102373139), GOT1 (102379628); aspartate aminotransferase, mitochondrial: GOT2 (102368022).
- L-Aspartate => Oxaloacetate. L-Aspartate + H2O + Oxygen <=> Oxaloacetate + Ammonia + Hydrogen peroxide (R00357, EC 1.4.3.2). Catalysed by L-amino-acid oxidase: 102368180, 102384151, 102384392.
- D-Aspartate => Oxaloacetate. D-Aspartate + H2O + Oxygen <=> Oxaloacetate + Ammonia + Hydrogen peroxide (R00359, EC 1.4.3.1). Catalysed by D-aspartate oxidase: 102388586.
- L-Asparagine => L-Aspartate. L-Asparagine + H2O <=> L-Aspartate + Ammonia (R00485, EC 3.5.1.1). Catalysed by L-asparaginase / beta-aspartyl-peptidase: ASRGL1 (102385158).
- L-Aspartate => N-Acetyl-L-aspartate. Acetyl-CoA + L-Aspartate <=> CoA + N-Acetyl-L-aspartate (R00487, EC 2.3.1.17). Catalysed by aspartate N-acetyltransferase: ASPNAT (102374815).
- N-Acetyl-L-aspartate => L-Aspartate. N-Acetyl-L-aspartate + H2O <=> Acetate + L-Aspartate (R00488, EC 3.5.1.15). Catalysed by aspartoacylase: ASPA (102386537).
- L-Aspartate <=> L-Asparagine. ATP + L-Aspartate + L-Glutamine + H2O <=> AMP + Diphosphate + L-Asparagine + L-Glutamate (R00578, EC 6.3.5.4). Catalysed by asparagine synthase (glutamine-hydrolysing): ASNS (102369310).
- L-Aspartate => N6-(1,2-Dicarboxyethyl)-AMP. GTP + IMP + L-Aspartate <=> GDP + Orthophosphate + N6-(1,2-Dicarboxyethyl)-AMP (R01135, EC 6.3.4.4). Catalysed by adenylosuccinate synthase: ADSS2 (102388011), 112549301.
- N6-(1,2-Dicarboxyethyl)-AMP => Fumarate. N6-(1,2-Dicarboxyethyl)-AMP <=> Fumarate + AMP (R01083, EC 4.3.2.2). Catalysed by adenylosuccinate lyase: ADSL (102373736).
- L-Aspartate => N-Carbamoyl-L-aspartate. Carbamoyl phosphate + L-Aspartate <=> Orthophosphate + N-Carbamoyl-L-aspartate (R01397, EC 2.1.3.2). Catalysed by carbamoyl-phosphate synthase / aspartate carbamoyltransferase / dihydroorotase: CAD.
- L-Aspartate => N-(L-Arginino)succinate. ATP + L-Citrulline + L-Aspartate <=> AMP + Diphosphate + N-(L-Arginino)succinate (R01954, EC 6.3.4.5). Catalysed by argininosuccinate synthase: ASS1 (102387349).
- N-(L-Arginino)succinate => Fumarate. N-(L-Arginino)succinate <=> Fumarate + L-Arginine (R01086, EC 4.3.2.1). Catalysed by argininosuccinate lyase: ASL (102373507).
- N-Acetyl-L-aspartate => N-Acetylaspartylglutamate. ATP + N-Acetyl-L-aspartate + L-Glutamate <=> ADP + Orthophosphate + N-Acetylaspartylglutamate (R10678, EC 6.3.2.41). Catalysed by beta-citrylglutamate/N-acetylaspartylglutamate synthase: RIMKLB.
- N-Acetylaspartylglutamate => N-Acetyl-L-aspartate. N-Acetylaspartylglutamate + H2O <=> N-Acetyl-L-aspartate + L-Glutamate (R10687, EC 3.4.17.21). Catalysed by glutamate carboxypeptidase II (folate hydrolase 1): 102387587.
- N-Acetylaspartylglutamylglutamate => N-Acetylaspartylglutamate. N-Acetylaspartylglutamylglutamate + H2O <=> N-Acetylaspartylglutamate + L-Glutamate (R10688, EC 3.4.17.21). Catalysed by glutamate carboxypeptidase II (folate hydrolase 1): 102387587.

Modules complete in this genome:
- GABA (gamma-Aminobutyrate) shunt (M00027)
